Organism: Spiroplasma gladiatoris. Proteins placed by automatic annotation (unreviewed entries).

Sub-pathway: IMP from hypoxanthine
Step 1 of 1: hypoxanthine phosphoribosyltransferase (EC 2.4.2.8). Genes: hprT (SGLAD_v1c02220, A0A4P7AH33)
  GMP + diphosphate = guanine + 5-phospho-alpha-D-ribose 1-diphosphate [RHEA:25424]
  IMP + diphosphate = hypoxanthine + 5-phospho-alpha-D-ribose 1-diphosphate [RHEA:17973]

Pathway: IMP biosynthesis via salvage pathway (purine metabolism) in Spiroplasma gladiatoris.
